5-phospho-alpha-D-ribose 1-diphosphate biosynthesis in Alteromonas aestuariivivens

Class: Metabolic intermediate biosynthesis. Proteins placed by automatic annotation (unreviewed entries).

Sub-pathway: 5-phospho-alpha-D-ribose 1-diphosphate from D-ribose 5-phosphate (route I)
Step 1 of 1: ribose-phosphate diphosphokinase (EC 2.7.6.1). Genes: prs (DXV75_06010, A0A3D8MBG5)
  D-ribose 5-phosphate + ATP = 5-phospho-alpha-D-ribose 1-diphosphate + AMP + H(+) [RHEA:15609]
